AGORA2 Clostridium saudiense JCC, a genome-scale metabolic model of Clostridium saudiense JCC: subsystems with one or two reactions

- 4-nitrophenyl phosphate(2-) + H2O => H+ + phosphate + 4-Hydroxynitrobenzene, p-Nitrophenol in the cytosol. 4-Nitrophenyl phosphate phosphohydrolase (EC 3.1.3.1, 3.1.3.2, 3.1.3.41), encoded by Clostridium_saudiense_JCC.RAST.CDS.2817.
- Benzamide + H2O => benzoate + Ammonium in the cytosol. Acylamide aminohydrolase (EC 3.5.1.4), encoded by Clostridium_saudiense_JCC.RAST.CDS.2380.
Subsystem: Aminobenzoate degradation

- Holocarboxylase (biotin covalent bound to Lys residue of apoC) + ATP + Bicarbonate => ADP + Carboxybiotin-carboxyl-carrier protein + H+ + phosphate in the cytosol. biotin-carboxyl-carrier-protein:carbon-dioxide ligase (ADP-forming), encoded by Clostridium_saudiense_JCC.RAST.CDS.2537 and Clostridium_saudiense_JCC.RAST.CDS.2535 and Clostridium_saudiense_JCC.RAST.CDS.1835 and unknown gene.
Subsystem: Biotin metabolism

- 2-Carboxy-2,5-dihydro-5-oxofuran-2-acetate + H+ => 5-Oxo-4,5-dihydrofuran-2-acetate + CO2 in the cytosol. 4-carboxymuconolactone decarboxylase (EC 4.1.1.44), encoded by Clostridium_saudiense_JCC.RAST.CDS.1780 or Clostridium_saudiense_JCC.RAST.CDS.1779.
Subsystem: Benzoate degradation

- 3 Oxidized ferredoxin + 3 H2O + Hydrogen sulfide <=> 3 Reduced ferredoxin + 2 H+ + Sulfite in the cytosol. Sulfite reductase (ferredoxin) (EC 1.8.7.1), encoded by Clostridium_saudiense_JCC.RAST.CDS.1132.
- H+ + NADPH + Oxidized thioredoxin <=> NADP+ + Reduced thioredoxin in the cytosol. Thioredoxin reductase (EC 1.8.1.9), encoded by Clostridium_saudiense_JCC.RAST.CDS.2732.
Subsystem: Sulfur metabolism

- dTTP + D-Glucose 1-phosphate + H+ => dTDP-glucose(2-) + Diphosphate in the cytosol. Glucose-1-Phosphate Thymidylyltransferase (EC 2.7.7.24), encoded by Clostridium_saudiense_JCC.RAST.CDS.3368.
- dTDP-glucose(2-) => dTDP-4-dehydro-6-deoxy-alpha-D-glucose(2-) + H2O in the cytosol. DTDPglucose 4, 6-Dehydratase (EC 4.2.1.46), encoded by Clostridium_saudiense_JCC.RAST.CDS.3365.
Subsystem: Nucleotide sugar metabolism

- phosphate + Sucrose <=> D-Fructose + D-Glucose 1-phosphate in the cytosol. Glucosyltransferase IV, reversible (EC 2.4.1.-), encoded by Clostridium_saudiense_JCC.RAST.CDS.1624.
- dTDP-4-dehydro-6-deoxy-L-mannose(2-) + H+ + NADPH <=> dTDP-L-rhamnose + NADP+ in the cytosol. dTDP-4-dehydrorhamnose reductase, reversible (EC 1.1.1.133), encoded by Clostridium_saudiense_JCC.RAST.CDS.3366.
Subsystem: Lipopolysaccharide biosynthesis

- L-Glutamyl-tRNA(Glu) + H+ + NADPH => L-Glutamate 1-semialdehyde + NADP+ + tRNA (Glu) in the cytosol. glutamyl-tRNA reductase (EC 1.2.1.70), encoded by Clostridium_saudiense_JCC.RAST.CDS.661.
- ATP + L-glutamate + tRNA (Glu) => AMP + L-Glutamyl-tRNA(Glu) + Diphosphate in the cytosol. Glutamyl-tRNA synthetase (EC 6.1.1.17), encoded by Clostridium_saudiense_JCC.RAST.CDS.2615.
Subsystem: tRNA Charging

- GTP + H2O => 7,8-dihydroneopterin 3-triphosphate(4-) + Formate + H+ in the cytosol. GTP Cyclohydrolase I (EC 3.5.4.16), encoded by Clostridium_saudiense_JCC.RAST.CDS.987.
Subsystem: Tetrahydrobiopterin metabolism

- CO2 + H2O <=> H+ + Bicarbonate in the cytosol. Carboxylic Acid Dissociation (EC 4.2.1.1), encoded by Clostridium_saudiense_JCC.RAST.CDS.2819 or Clostridium_saudiense_JCC.RAST.CDS.254.
Subsystem: Miscellaneous

- Isopentenyl diphosphate <=> Dimethylallyl diphosphate in the cytosol. Isopentenyl-Diphosphate D-Isomerase (EC 5.3.3.2), encoded by Clostridium_saudiense_JCC.RAST.CDS.1986 or Clostridium_saudiense_JCC.RAST.CDS.2834.
Subsystem: Squalene and cholesterol synthesis

- NADH + 2 Nitric oxide + 2 O2 => H+ + NAD+ + 2 Nitrate in the cytosol. nitric oxide dioxygenase (EC 1.14.12.17), encoded by Clostridium_saudiense_JCC.RAST.CDS.1654.
- NADPH + 2 Nitric oxide + 2 O2 => H+ + NADP+ + 2 Nitrate in the cytosol. nitric oxide dioxygenase (EC 1.14.12.17), encoded by Clostridium_saudiense_JCC.RAST.CDS.1654.
Subsystem: Nitrogen metabolism

- 2-Methylnaphthalene + Fumarate => Naphthyl-2-methyl-succinic acid in the cytosol. Spore photoproduct lyase (EC 4.1.99.-), encoded by Clostridium_saudiense_JCC.RAST.CDS.2097.
Subsystem: Naphthalene degradation

- H2O + Diphosphate => H+ + 2 phosphate in the cytosol. Inorganic Diphosphatase (EC 3.6.1.1), encoded by Clostridium_saudiense_JCC.RAST.CDS.323.
Subsystem: Oxidative phosphorylation

- NADP+ + Protein dithiol <=> H+ + NADPH + Protein disulfide in the cytosol. NADPH protein-disulfide oxidoreductase, encoded by Clostridium_saudiense_JCC.RAST.CDS.2228.
- H2O + Peptide-L-methionine + Oxidized thioredoxin <=> Peptide-L-methionine (R)-S-oxide + Reduced thioredoxin in the cytosol. Peptide-methionine thioredoxin-disulfide S-oxidoreductase, encoded by Clostridium_saudiense_JCC.RAST.CDS.2567.
Subsystem: Others

- Isochorismate => Pyruvate + Salicylic acid, o-Hydroxybenzoic acid in the cytosol. Isochorismate pyruvate-lyase (salicylate-forming) (EC 4.1.99.-), encoded by Clostridium_saudiense_JCC.RAST.CDS.2097.
Subsystem: Biosynthesis of siderophore group nonribosomal peptides

- ATP + H2O + Selenide => AMP + phosphate + Selenophosphate in the cytosol. Selenophosphate Synthase (EC 2.7.9.3), encoded by Clostridium_saudiense_JCC.RAST.CDS.222.
Subsystem: Selenoamino acid metabolism